# Integrated stress response (ISR) signaling pathway - Mesorhizobium sp. WSM1497
KEGG pathway mesw04156
Organism: Mesorhizobium sp. WSM1497 (Prokaryotes > Bacteria > Alphaproteobacteria > Mesorhizobium)
Genes are placed on KEGG's reference pathway by orthology. The organism may not use every step.
Class: Cellular Processes > Cell growth and death

Genes:
- A9K65_008320: tRNA-Met [K14230]
- A9K65_008360: tRNA-Met [K14230]
- A9K65_010870: tRNA-Met [K14230]
- A9K65_012295: tRNA-Met [K14230]
- A9K65_003630: molecular chaperone DnaK [K04043]
- A9K65_014865: chaperonin GroL [K04077; EC 5.6.1.7]
- A9K65_015815: chaperonin GroL [K04077; EC 5.6.1.7]
- A9K65_025465: molecular chaperone GroEL [K04077; EC 5.6.1.7]
- A9K65_031820: chaperonin GroL [K04077; EC 5.6.1.7]
- A9K65_032590: chaperonin GroL [K04077; EC 5.6.1.7]
- A9K65_007880: gamma-glutamylcyclotransferase [K07232; EC 4.3.2.7]
- A9K65_014795: cation transporter [K07232; EC 4.3.2.7]
- A9K65_016735: gamma-glutamylcyclotransferase [K07232; EC 4.3.2.7]
